Organism: Chitinophaga parva. Proteins placed by automatic annotation (unreviewed entries).

Member: thymidylate synthase (EC 2.1.1.45). Genes: thyA (DCC81_19590, A0A2T7BC26)
  dUMP + (6R)-5,10-methylene-5,6,7,8-tetrahydrofolate = 7,8-dihydrofolate + dTMP [RHEA:12104]

Pathway: dTTP biosynthesis (pyrimidine metabolism) in Chitinophaga parva.
